Organism: Agromyces agglutinans. Proteins placed by automatic annotation (unreviewed entries).

Sub-pathway: protein N(6)-(lipoyl)lysine from octanoyl-[acyl-carrier-protein]
Step 1 of 2: lipoyl(octanoyl) transferase (EC 2.3.1.181). Genes: lipB (GE115_00500, A0A6I2F623)
  octanoyl-[ACP] + L-lysyl-[protein] = N(6)-octanoyl-L-lysyl-[protein] + holo-[ACP] + H(+) [RHEA:17665]
Step 2 of 2: lipoyl synthase (EC 2.8.1.8). Genes: lipA (GE115_00495, A0A6I2F191)
  [[Fe-S] cluster scaffold protein carrying a second [4Fe-4S](2+) cluster] + N(6)-octanoyl-L-lysyl-[protein] + 2 oxidized [2Fe-2S]-[ferredoxin] + 2 S-adenosyl-L-methionine + 4 H(+) = [[Fe-S] cluster scaffold protein] + N(6)-[(R)-dihydrolipoyl]-L-lysyl-[protein] + 4 Fe(3+) + 2 hydrogen sulfide + 2 5'-deoxyadenosine + 2 L-methionine + 2 reduced [2Fe-2S]-[ferredoxin] [RHEA:16585]

Pathway: protein lipoylation via endogenous pathway (protein modification) in Agromyces agglutinans.
